Heme O biosynthesis in Modestobacter versicolor

Class: Porphyrin-containing compound metabolism. Proteins placed by automatic annotation (unreviewed entries).

Sub-pathway: heme O from protoheme
Step 1 of 1: heme o synthase (EC 2.5.1.141). Genes: ctaB (DMO24_11780, A0A323VAT7)
  heme b + (2E,6E)-farnesyl diphosphate + H2O = Fe(II)-heme o + diphosphate [RHEA:28070]
